Organism: Sorghum bicolor
Source: PlantRegMap
Method: promoter scan with the factor's binding motif, no further support

Genes with the motif in their promoter (79):
Sobic.001G030000, Sobic.001G056601, Sobic.001G093400, Sobic.001G158900, Sobic.001G175000, Sobic.001G231600, Sobic.001G258700, Sobic.001G327000, Sobic.001G380200, Sobic.001G438900, Sobic.001G495180, Sobic.002G047500, Sobic.002G063700, Sobic.002G072100, Sobic.002G124400, Sobic.002G124500, Sobic.002G130350, Sobic.002G193500, Sobic.002G203600, Sobic.002G225400, Sobic.002G230100, Sobic.002G275500, Sobic.002G284100, Sobic.002G344201, Sobic.002G348500,
Sobic.002G371800, Sobic.002G428900, Sobic.003G062800, Sobic.003G251000, Sobic.003G251050, Sobic.003G322000, Sobic.003G405400, Sobic.003G405500, Sobic.004G067050, Sobic.004G070100, Sobic.004G127600, Sobic.004G147500, Sobic.004G174900, Sobic.004G180000, Sobic.004G199600, Sobic.004G207800, Sobic.004G218000, Sobic.004G241300, Sobic.004G296900, Sobic.004G334100, Sobic.005G029900, Sobic.005G080025, Sobic.005G155100, Sobic.005G171400, Sobic.006G056600,
Sobic.006G058600, Sobic.006G103900, Sobic.006G144500, Sobic.006G166500, Sobic.006G167700, Sobic.006G191400, Sobic.006G215200, Sobic.007G006000, Sobic.007G113800, Sobic.007G115000, Sobic.007G141100, Sobic.007G190600, Sobic.007G212200, Sobic.008G063500, Sobic.008G091557, Sobic.008G135901, Sobic.009G067400, Sobic.009G069700, Sobic.009G075000, Sobic.009G075300, Sobic.009G107500, Sobic.009G182500, Sobic.009G198100, Sobic.009G227800, Sobic.009G238300,
Sobic.010G009300, Sobic.010G055300, Sobic.010G211700, Sobic.010G263151

Regulon: Sobic.004G070900 targets
